# Vancomycin resistance - Clostridium neonatale
KEGG pathway cnn01502
Organism: Clostridium neonatale (Prokaryotes > Bacteria > Clostridia > Clostridium)
Derived from the reference map by orthology, which does not show that the pathway is active here.
Class: Human Diseases > Drug resistance: antimicrobial

Vancomycin (VCM) is a glycopeptide antibiotic agent that inhibits the synthesis of peptidolgycan in the production of bacterial cell walls. It is active in most Gram-positive bacteria and acts by binding to the D-Ala-D-Ala C-terminus of pentapeptide, thus blocking the addition of subunits to the peptidoglycan backbone. The resistance to VCM was first described among enterococci in the late 1980s in Europe. Subsequently, vancomycin-resistant enteococci (VRE) have been observed in many countries. The genes encoding resistance are carried on plasmids that can tranfer themselves from cell to cell and on tranponsons that can jump from plamids to the chromosome. Up to now, at least six resistance operon types are characterized, namely VanA, VanB, VanC, VanD, VanE and VanG. The VanA and VanB operons are detected on plasmids or in the chromosome, whereas the rest are found in the chromosome. In addition, Streptomyces, which is non-pathogenic, non-glycopeptide-producing actinomycete, also shows high-level resistance to VCM. In Streptomyces, novel genes (vanK and vanJ) are characterized with no counterparts found in the resistance clusters of pathogenic bacteria. The expression of vancomycin resistance pathway is induced by the VanS-VanR two component system, and D-Ala-D-Lac or D-Ala-D-Ser dipsipeptides are formed in place of D-Ala-D-Ala dipeptide. Thus, VCM cannot bind to pentadepsipeptide[D-Lac] or pentadepsipeptide[D-Ser]. The D-Ala-D-Lac variation shows high levels of resistance to VCM, especially in VanA type, wheras the D-Ala-D-Ser variation shows low levels of resistance. The modified pepidoglycan can interact with cross-linking enzymes (PBPs), thus cell wall is successfully formed.

## Interactions and regulation (reference wiring, genes placed by orthology)
Vancomycin is linked to CNEO_1962 [vanSB] (relation type not given).

## Genes
mraY (CNEO_2069): Phospho-N-acetylmuramoyl-pentapeptide-transferase [K01000; EC 2.7.8.13]
alr (CNEO_1216): Alanine racemase [K01775; EC 5.1.1.1]
alr (CNEO_2824): Alanine racemase [K01775; EC 5.1.1.1]
ddl (CNEO_1014): D-alanine--D-alanine ligase [K01921; EC 6.3.2.4]
murF (CNEO_2068): UDP-N-acetylmuramoyl-tripeptide--D-alanyl-D-alanine ligase [K01929; EC 6.3.2.10]
CNEO_3895: Putative UDP-N-acetylglucosamine--N-acetylmuramyl-(pentapeptide) pyrophosphoryl-undecaprenol N-acetylglucosamine transferase MurG [K02563; EC 2.4.1.227]
CNEO_1962: Two-component sensor histidine kinase [K18345; EC 2.7.13.3]
